Organism: Desulfomicrobium norvegicum. Proteins placed by automatic annotation (unreviewed entries).

Sub-pathway: D-glyceraldehyde 3-phosphate and beta-D-fructose 6-phosphate from D-ribose 5-phosphate and D-xylulose 5-phosphate (non-oxidative stage)
Step 2 of 3: transaldolase (EC 2.2.1.2). Genes: tal (SAMN05421830_105133, A0A8G2C2U3)
  D-sedoheptulose 7-phosphate + D-glyceraldehyde 3-phosphate = D-erythrose 4-phosphate + beta-D-fructose 6-phosphate [RHEA:17053]

Sub-pathway: D-ribulose 5-phosphate from D-glucose 6-phosphate (oxidative stage)
Step 1 of 3: glucose-6-phosphate dehydrogenase (NADP(+)) (EC 1.1.1.49); glucose-6-phosphate dehydrogenase [NAD(P)(+)] (EC 1.1.1.363). Genes: zwf (SAMN05421830_11195, A0A8G2C4R6)
  D-glucose 6-phosphate + NADP(+) = 6-phospho-D-glucono-1,5-lactone + NADPH + H(+) [RHEA:15841]
Step 2 of 3: 6-phosphogluconolactonase (EC 3.1.1.31). Genes: pgl (SAMN05421830_10837, A0A8G2C3T8)
  6-phospho-D-glucono-1,5-lactone + H2O = 6-phospho-D-gluconate + H(+) [RHEA:12556]
Step 3 of 3: phosphogluconate dehydrogenase (NADP(+)-dependent, decarboxylating) (EC 1.1.1.44). Genes: SAMN05421830_106189 (A0A8G2C3D2)
  6-phospho-D-gluconate + NADP(+) = D-ribulose 5-phosphate + CO2 + NADPH [RHEA:10116]

Pathway: pentose phosphate pathway (carbohydrate degradation) in Desulfomicrobium norvegicum.
